Organism: Helicobacter pullorum MIT 98-5489. Proteins placed by automatic annotation (unreviewed entries).

Other members. Genes: folK (HPMG_01455, C5F0I5), folC (HPMG_01673, C5F1R2)

Pathway: tetrahydrofolate biosynthesis (cofactor biosynthesis) in Helicobacter pullorum MIT 98-5489.
